Protein pupylation in Streptomyces xiamenensis

Class: Protein modification. Proteins placed by automatic annotation (unreviewed entries).

Other members. Genes: pafA (SXIM_04690, A0A0F7FQT7)
